Riboflavin metabolism - Bergeyella cardium
KEGG pathway bcad00740
Organism: Bergeyella cardium (Prokaryotes > Bacteria > Bacteroidota > Bergeyella)
Projected from a reference pathway through KEGG orthologs, so not all of it need apply to this organism.
Class: Metabolism > Metabolism of cofactors and vitamins

Riboflavin biosynthesis, plants and bacteria, GTP => riboflavin/FMN/FAD (module M00125, partly present):
1) GTP => 2,5-Diamino-6-(5-phospho-D-ribosylamino)pyrimidin-4(3H)-one. GTP + 4 H2O <=> Formate + 2,5-Diamino-6-(5-phospho-D-ribosylamino)pyrimidin-4(3H)-one + 2 Orthophosphate (R00425, EC 3.5.4.25). Catalysed by GTP cyclohydrolase II: ribA (DBX24_02215); 3,4-dihydroxy 2-butanone 4-phosphate synthase / GTP cyclohydrolase II: ribB (DBX24_02910).
2) 2,5-Diamino-6-(5-phospho-D-ribosylamino)pyrimidin-4(3H)-one => 5-Amino-6-(5'-phosphoribosylamino)uracil. 2,5-Diamino-6-(5-phospho-D-ribosylamino)pyrimidin-4(3H)-one + H2O <=> 5-Amino-6-(5'-phosphoribosylamino)uracil + Ammonia (R03459, EC 3.5.4.26). Catalysed by diaminohydroxyphosphoribosylaminopyrimidine deaminase / 5-amino-6-(5-phosphoribosylamino)uracil reductase: ribD (DBX24_00125).
3) 5-Amino-6-(5'-phosphoribosylamino)uracil => 5-Amino-6-(5'-phospho-D-ribitylamino)uracil. 5-Amino-6-(5'-phospho-D-ribitylamino)uracil + NADP+ <=> 5-Amino-6-(5'-phosphoribosylamino)uracil + NADPH + H+ (R03458, EC 1.1.1.193). Catalysed by diaminohydroxyphosphoribosylaminopyrimidine deaminase / 5-amino-6-(5-phosphoribosylamino)uracil reductase: ribD.
4) 5-Amino-6-(5'-phospho-D-ribitylamino)uracil => 5-Amino-6-(1-D-ribitylamino)uracil. Reaction R07280. No gene is listed for this step.
5) New starting compound: D-Ribulose 5-phosphate => L-3,4-Dihydroxybutan-2-one 4-phosphate. D-Ribulose 5-phosphate <=> L-3,4-Dihydroxybutan-2-one 4-phosphate + Formate (R07281, EC 4.1.99.12). Catalysed by 3,4-dihydroxy 2-butanone 4-phosphate synthase / GTP cyclohydrolase II: ribB.
6) 5-Amino-6-(1-D-ribitylamino)uracil + L-3,4-Dihydroxybutan-2-one 4-phosphate => 6,7-Dimethyl-8-(D-ribityl)lumazine. 5-Amino-6-(1-D-ribitylamino)uracil + L-3,4-Dihydroxybutan-2-one 4-phosphate <=> 6,7-Dimethyl-8-(D-ribityl)lumazine + 2 H2O + Orthophosphate (R04457, EC 2.5.1.78). Catalysed by 6,7-dimethyl-8-ribityllumazine synthase: DBX24_02840.
7) 6,7-Dimethyl-8-(D-ribityl)lumazine => Riboflavin. 2 6,7-Dimethyl-8-(D-ribityl)lumazine <=> Riboflavin + 5-Amino-6-(1-D-ribitylamino)uracil (R00066, EC 2.5.1.9). Catalysed by riboflavin synthase: DBX24_07825.
8) Riboflavin => FMN. ATP + Riboflavin <=> ADP + FMN (R00549, EC 2.7.1.26). Catalysed by riboflavin kinase / FMN adenylyltransferase: DBX24_01425.
9) FMN => FAD. ATP + FMN <=> Diphosphate + FAD (R00161, EC 2.7.7.2). Catalysed by riboflavin kinase / FMN adenylyltransferase: DBX24_01425.

Compounds on the reference map, across all species:
FAD; GTP; FMN; D-Ribulose 5-phosphate; Dimethylallyl diphosphate; Riboflavin; Ribitol; Reduced riboflavin; 5-Amino-6-(5'-phosphoribosylamino)uracil; 2,5-Diamino-6-(5-phospho-D-ribosylamino)pyrimidin-4(3H)-one; FADH2; Prenol; Lumichrome; Reduced FMN; Dimethylbenzimidazole; 6,7-Dimethyl-8-(D-ribityl)lumazine; 5-Amino-6-(5'-phospho-D-ribitylamino)uracil; 5-Amino-6-(1-D-ribitylamino)uracil; 7-Hydroxy-6-methyl-8-ribityllumazine; L-3,4-Dihydroxybutan-2-one 4-phosphate; 2-Amino-5-formylamino-6-(5-phospho-D-ribosylamino)pyrimidin-4(3H)-one; 2,5-Diamino-6-(5-phospho-D-ribitylamino)pyrimidin-4(3H)-one; Dimethylallyl phosphate; Prenylated FMNH2

Related pathways:
* Pentose phosphate pathway; Pentose and glucuronate interconversions; Purine metabolism; Porphyrin metabolism; Terpenoid backbone biosynthesis
